Phenylacetate degradation in Burkholderia seminalis

Class: Aromatic compound metabolism. Proteins placed by automatic annotation (unreviewed entries).

Member: phenylacetate--CoA ligase (EC 6.2.1.30). Genes: paaF (DT99_024245, A0A8A8D6N2), paaF (DT99_035535, A0A8A8DFI0)
  2-phenylacetate + ATP + CoA = phenylacetyl-CoA + AMP + diphosphate [RHEA:20956]
